Valine, leucine, and isoleucine metabolism in Leucobacter chironomi DSM 19883
Subsystem of EMBL GEMs Leucobacter chironomi DSM 19883, a genome-scale metabolic model of Leucobacter chironomi DSM 19883. It holds 18 reactions and 13 genes.
The model file names no subsystems; reactions are grouped by the subsystem or pathway that their identifiers have in BiGG, VMH, KEGG or MetaCyc, so a group may be only a fragment of its pathway.

reaction | equation | compartment | EC | gene rule | PMID
3-hydroxyisobutyryl-CoA hydrolase | H2O + (S)-3-Hydroxyisobutyryl-CoA => CoA + H+ + 3-Hydroxy-2-methylpropanoate | cytosol | 3.1.2.4 | - | -
3-hydroxyisobutyrate dehydrogenase | NAD+ + 3-Hydroxy-2-methylpropanoate => H+ + NADH + (S)-Methylmalonate semialdehyde | cytosol | 1.1.1.35 | WP_084705346.1 | -
Acetolactate synthase | H+ + 2 Pyruvate => (S)-2-Acetolactate + CO2 | cytosol | 2.2.1.6 | WP_024356226.1 and WP_036084486.1 | -
Ketol-acid reductoisomerase (2,3-dihydroxy-3-methylbutanoate) | (R)-2,3-Dihydroxy-3-methylbutanoate + NADP+ <=> (S)-2-Acetolactate + H+ + NADPH | cytosol | 1.1.1.86 | WP_024356227.1 | -
Acyl CoA dehydrogenase  isobutyryl CoA | O2 + 2 Isobutyryl-CoA => 2 H2O + 2 2-Methylprop-2-enoyl-CoA | cytosol | 1.3.99.2 | WP_024355629.1 | -
Dihydroxy-acid dehydratase (2,3-dihydroxy-3-methylbutanoate) | (R)-2,3-Dihydroxy-3-methylbutanoate => 3-Methyl-2-oxobutanoate + H2O | cytosol | 4.2.1.9 | WP_024356224.1 or WP_024356271.1 | -
2-isopropylmalate synthase | 3-Methyl-2-oxobutanoate + Acetyl-CoA + H2O => 3-Carboxy-3-hydroxy-4-methylpentanoate + CoA + H+ | cytosol | 2.3.3.13 | WP_024357136.1 | -
2-isopropylmalate hydratase | 2-Isopropylmaleate + H2O <=> 3-Carboxy-3-hydroxy-4-methylpentanoate | cytosol | 4.2.1.33 | WP_024357200.1 and WP_024357201.1 | -
Valine transaminase | 2-Oxoglutarate + L-Valine <=> 3-Methyl-2-oxobutanoate + L-Glutamate | cytosol | 2.6.1.6 | WP_024357537.1 | -
Isoleucine transaminase | 2-Oxoglutarate + L-Isoleucine <=> (S)-3-Methyl-2-oxopentanoate + L-Glutamate | cytosol | 2.6.1.42 | WP_024357537.1 | -
Leucine transaminase | 2-Oxoglutarate + L-Leucine <=> 4-Methyl-2-oxopentanoate + L-Glutamate | cytosol | 2.6.1.67 | WP_024357537.1 | -
3-isopropylmalate dehydrogenase | 3-Carboxy-2-hydroxy-4-methylpentanoate + NAD+ => 3-Carboxy-4-methyl-2-oxopentanoate + H+ + NADH | cytosol | 1.1.1.85 | WP_024357538.1 | -
2-Oxo-4-methyl-3-carboxypentanoate decarboxylation | 3-Carboxy-4-methyl-2-oxopentanoate + H+ => 4-Methyl-2-oxopentanoate + CO2 | cytosol | 1.1.1.85 | none (spontaneous) | -
3-isopropylmalate dehydratase | 3-Carboxy-2-hydroxy-4-methylpentanoate <=> 2-Isopropylmaleate + H2O | cytosol | 4.2.1.33 | WP_024357200.1 and WP_024357201.1 | -
L-threonine deaminase | L-Threonine => 2-Oxobutanoate + Ammonium | cytosol | 4.3.1.19 | WP_024357416.1 | -
2-aceto-2-hydroxybutanoate synthase | 2-Oxobutanoate + H+ + Pyruvate => (S)-2-Aceto-2-hydroxybutanoate + CO2 | cytosol | 2.2.1.6 | - | -
Ketol-acid reductoisomerase (2-Acetolactate) | (S)-2-Aceto-2-hydroxybutanoate + H+ + NADPH <=> (R)-2,3-Dihydroxy-3-methylpentanoate + NADP+ | cytosol | 1.1.1.86 | WP_024356227.1 | -
Dihydroxy-acid dehydratase (2,3-dihydroxy-3-methylpentanoate) | (R)-2,3-Dihydroxy-3-methylpentanoate => (S)-3-Methyl-2-oxopentanoate + H2O | cytosol | 4.2.1.9 | WP_024356271.1 | -

Genes: WP_024356226.1, WP_036084486.1, WP_024355629.1, WP_024356224.1, WP_024356271.1, WP_084705346.1, WP_024357537.1, WP_024357538.1, WP_024357200.1, WP_024357201.1, WP_024357136.1, WP_024356227.1, WP_024357416.1